Coenzyme A biosynthesis in Vibrio tetraodonis subsp. pristinus

Class: Cofactor biosynthesis. Proteins placed by automatic annotation (unreviewed entries).

Sub-pathway: CoA from (R)-pantothenate
Step 1 of 5: pantothenate kinase (EC 2.7.1.33). Genes: coaA (GTG28_15555, A0A6L8LX01)
  (R)-pantothenate + ATP = (R)-4'-phosphopantothenate + ADP + H(+) [RHEA:16373]
Step 3 of 5: phosphopantothenoylcysteine decarboxylase (EC 4.1.1.36); phosphopantothenate--cysteine ligase (CTP) (EC 6.3.2.5). Genes: coaBC (GTG28_16300, A0A6L8M4Q0)
  N-[(R)-4-phosphopantothenoyl]-L-cysteine + H(+) = (R)-4'-phosphopantetheine + CO2 [RHEA:16793]
  (R)-4'-phosphopantothenate + L-cysteine + CTP = N-[(R)-4-phosphopantothenoyl]-L-cysteine + CMP + diphosphate + H(+) [RHEA:19397]
Step 4 of 5: pantetheine-phosphate adenylyltransferase (EC 2.7.7.3). Genes: coaD (GTG28_16270, A0A6L8M0B4)
  (R)-4'-phosphopantetheine + ATP + H(+) = 3'-dephospho-CoA + diphosphate [RHEA:19801]
Step 5 of 5: dephospho-CoA kinase (EC 2.7.1.24). Genes: coaE (GTG28_09435, A0A6L8LVC5)
  3'-dephospho-CoA + ATP = ADP + CoA + H(+) [RHEA:18245]
